Predicted complex C3AR1-MAGEE2-PEX13-PLD6
Organism: Homo sapiens
Complex Portal accession: CPX-16093

Components:
1. C3AR1 (C3a anaphylatoxin chemotactic receptor, UniProt Q16581)
2. PLD6 (Mitochondrial cardiolipin hydrolase, UniProt Q8N2A8)
3. MAGEE2 (Melanoma-associated antigen E2, UniProt Q8TD90)
4. PEX13 (Peroxisomal membrane protein PEX13, UniProt Q92968)

hu.MAP: huMAP3_13178.1
Evidence: machine learning method evidence used in automatic assertion (ECO:0008004)